Cysteine and methionine metabolism - Janthinobacterium agaricidamnosum
KEGG pathway jag00270
Organism: Janthinobacterium agaricidamnosum (Prokaryotes > Bacteria > Betaproteobacteria > Janthinobacterium)
The steps and any description are KEGG's general ones. This genome's genes are matched to them by orthology.
Class: Metabolism > Amino acid metabolism

Methionine degradation (module M00035, complete in this genome)
(1) L-Methionine => S-Adenosyl-L-methionine. Orthophosphate + Diphosphate + S-Adenosyl-L-methionine <=> ATP + L-Methionine + H2O (R00177, EC 2.5.1.6). Catalysed by S-adenosylmethionine synthetase: metK (GJA_5035).
(2) S-Adenosyl-L-methionine => S-Adenosyl-L-homocysteine. S-Adenosyl-L-methionine + DNA cytosine <=> S-Adenosyl-L-homocysteine + 5-Methylcytosine in DNA (R04858, EC 2.1.1.37). Catalysed by DNA (cytosine-5)-methyltransferase 1: dcm (GJA_4256).
(3) S-Adenosyl-L-homocysteine => L-Homocysteine. S-Adenosyl-L-homocysteine + H2O <=> Adenosine + L-Homocysteine (R00192, EC 3.13.2.1). Catalysed by adenosylhomocysteinase: ahcY (GJA_5034).
(4) L-Serine + L-Homocysteine => L-Cystathionine. L-Serine + L-Homocysteine <=> L-Cystathionine + H2O (R01290, EC 4.2.1.22). Catalysed by cystathionine beta-synthase: GJA_2053.

Cysteine biosynthesis, serine => cysteine (module M00021, complete in this genome)
(1) L-Serine <=> O-Acetyl-L-serine. L-Serine + Acetyl-CoA <=> O-Acetyl-L-serine + CoA (R00586, EC 2.3.1.30). Catalysed by serine O-acetyltransferase: GJA_1805, cysE (GJA_3125), GJA_4799.
(2) O-Acetyl-L-serine + Hydrogen sulfide => L-Cysteine. O-Acetyl-L-serine + Hydrogen sulfide <=> L-Cysteine + Acetate (R00897, EC 2.5.1.47). Catalysed by cysteine synthase: cysK (GJA_544).

Methionine biosynthesis, aspartate => homoserine => methionine (module M00017, partly present)
(1) L-Aspartate => 4-Phospho-L-aspartate. ATP + L-Aspartate <=> ADP + 4-Phospho-L-aspartate (R00480, EC 2.7.2.4). Catalysed by aspartate kinase: lysC (GJA_3104).
(2) 4-Phospho-L-aspartate => L-Aspartate 4-semialdehyde. L-Aspartate 4-semialdehyde + Orthophosphate + NADP+ <=> 4-Phospho-L-aspartate + NADPH + H+ (R02291, EC 1.2.1.11). Catalysed by aspartate-semialdehyde dehydrogenase: asd (GJA_3620).
(3) L-Aspartate 4-semialdehyde <=> L-Homoserine. L-Homoserine + NAD+ <=> L-Aspartate 4-semialdehyde + NADH + H+ (R01773, EC 1.1.1.3). Catalysed by homoserine dehydrogenase: GJA_3556. Alternatively: L-Homoserine + NADP+ <=> L-Aspartate 4-semialdehyde + NADPH + H+ (R01775, EC 1.1.1.3). Catalysed by homoserine dehydrogenase: GJA_3556.
(4) L-Homoserine <=> O-Succinyl-L-homoserine. Succinyl-CoA + L-Homoserine <=> CoA + O-Succinyl-L-homoserine (R01777, EC 2.3.1.46). Catalysed by homoserine O-acetyltransferase/O-succinyltransferase: metX (GJA_4672).
(5) O-Succinyl-L-homoserine => L-Cystathionine. Reaction R03260. No gene is listed for this step.
(6) From the product of step 3: L-Homoserine => O-Phospho-L-homoserine. Reaction R01771. No gene is listed for this step.
(7) O-Phospho-L-homoserine => L-Cystathionine. Reaction R13363. No gene is listed for this step.
(8) L-Cystathionine => L-Homocysteine. L-Cystathionine + H2O <=> L-Homocysteine + Ammonia + Pyruvate (R01286, EC 4.4.1.13). Catalysed by cysteine-S-conjugate beta-lyase: metC (GJA_2145).
(9) L-Homocysteine => L-Methionine. 5-Methyltetrahydrofolate + L-Homocysteine <=> Tetrahydrofolate + L-Methionine (R00946, EC 2.1.1.13). Catalysed by 5-methyltetrahydrofolate--homocysteine methyltransferase: metH (GJA_4631). Alternatively: 5-Methyltetrahydropteroyltri-L-glutamate + L-Homocysteine <=> Tetrahydropteroyltri-L-glutamate + L-Methionine (R04405, EC 2.1.1.14). Catalysed by 5-methyltetrahydropteroyltriglutamate--homocysteine methyltransferase: metE (GJA_2505), GJA_5303.

Further reactions
- S-Adenosylmethioninamine => 5'-Methylthioadenosine. S-Adenosylmethioninamine + Putrescine <=> 5'-Methylthioadenosine + Spermidine (R01920, EC 2.5.1.16). Catalysed by spermidine synthase: GJA_3226.
- 5'-Methylthioadenosine => 5-Methylthio-D-ribose. 5'-Methylthioadenosine + H2O <=> Adenine + 5-Methylthio-D-ribose (R01401, EC 3.2.2.9). Catalysed by adenosylhomocysteine nucleosidase: mtnN (GJA_5278).
- 5'-Methylthioadenosine => S-Methyl-5-thio-D-ribose 1-phosphate. 5'-Methylthioadenosine + Orthophosphate <=> Adenine + S-Methyl-5-thio-D-ribose 1-phosphate (R01402, EC 2.4.2.28). Catalysed by purine-nucleoside/S-methyl-5'-thioadenosine phosphorylase / adenosine deaminase: yfiH (GJA_2134).
- 4-Methylthio-2-oxobutanoic acid => L-Methionine. 4-Methylthio-2-oxobutanoic acid + L-Glutamate <=> L-Methionine + 2-Oxoglutarate (R07396, EC 2.6.1.57). Catalysed by aromatic-amino-acid transaminase: tyrB (GJA_3079), GJA_3444.
- S-Adenosyl-L-homocysteine => S-Ribosyl-L-homocysteine. S-Adenosyl-L-homocysteine + H2O <=> S-Ribosyl-L-homocysteine + Adenine (R00194, EC 3.2.2.9). Catalysed by adenosylhomocysteine nucleosidase: mtnN.
- L-Cystathionine <=> L-Cysteine. L-Cystathionine + H2O <=> L-Cysteine + Ammonia + 2-Oxobutanoate (R01001, EC 4.4.1.1). Catalysed by cystathionine gamma-lyase: metC (GJA_2052).
- Methanethiol => L-Methionine. O-Acetyl-L-homoserine + Methanethiol <=> L-Methionine + Acetate (R00651, EC 2.5.1.49). Catalysed by O-acetylhomoserine (thiol)-lyase: GJA_2250, GJA_3163, GJA_3602.
- L-Homoserine => O-Acetyl-L-homoserine. Acetyl-CoA + L-Homoserine <=> CoA + O-Acetyl-L-homoserine (R01776, EC 2.3.1.31). Catalysed by homoserine O-acetyltransferase/O-succinyltransferase: metX.
- O-Acetyl-L-homoserine => L-Homocysteine. O-Acetyl-L-homoserine + Hydrogen sulfide <=> L-Homocysteine + Acetate (R01287, EC 2.5.1.49). Catalysed by O-acetylhomoserine (thiol)-lyase: GJA_2250, GJA_3163, GJA_3602.
- O-Acetyl-L-homoserine => L-Homocysteine. O-Acetyl-L-homoserine + Thiosulfate + Thioredoxin + H+ <=> L-Homocysteine + Sulfite + Thioredoxin disulfide + Acetate (R02026). Catalysed by O-acetylhomoserine (thiol)-lyase: GJA_2250, GJA_3163, GJA_3602.
- 2-Oxobutanoate <=> (S)-2-Aminobutanoate. (S)-2-Aminobutanoate + 2-Oxoglutarate <=> 2-Oxobutanoate + L-Glutamate (R10991, EC 2.6.1.42). Catalysed by branched-chain amino acid aminotransferase: ilvE (GJA_3020).
- (S)-2-Aminobutanoate => gamma-L-Glutamyl-L-2-aminobutyrate. ATP + L-Glutamate + (S)-2-Aminobutanoate <=> ADP + Orthophosphate + gamma-L-Glutamyl-L-2-aminobutyrate (R10993, EC 6.3.2.2). Catalysed by glutamate---cysteine ligase: gshA (GJA_4677), gshA (GJA_5182).
- L-Cysteine <=> Pyruvate. L-Cysteine + H2O <=> Hydrogen sulfide + Pyruvate + Ammonia (R00782, EC 4.4.1.1, 4.4.1.13). Catalysed by cystathionine gamma-lyase: metC; cysteine-S-conjugate beta-lyase: metC.
- Mercaptopyruvate => Pyruvate. Mercaptopyruvate + Thioredoxin <=> Hydrogen sulfide + Pyruvate + Thioredoxin disulfide (R03105, EC 2.8.1.2). Catalysed by thiosulfate/3-mercaptopyruvate sulfurtransferase: GJA_4560.
- L-Cysteate => HSO3- + Pyruvate. L-Cysteate + H2O <=> Pyruvate + HSO3- + Ammonia (R07634, EC 4.4.1.25). Catalysed by L-cysteate sulfo-lyase: GJA_4883.
- L-Cystine => Thiocysteine. L-Cystine + H2O <=> Pyruvate + Ammonia + Thiocysteine (R02408, EC 4.4.1.1, 4.4.1.13). Catalysed by cystathionine gamma-lyase: metC; cysteine-S-conjugate beta-lyase: metC.
- L-Serine => Dehydroalanine. L-Serine <=> Dehydroalanine + H2O (R00590, EC 4.3.1.17). Catalysed by L-serine dehydratase: sdaA (GJA_2371).
- O-Phospho-L-serine <=> 3-Phosphonooxypyruvate. O-Phospho-L-serine + 2-Oxoglutarate <=> 3-Phosphonooxypyruvate + L-Glutamate (R04173, EC 2.6.1.52). Catalysed by phosphoserine aminotransferase: serC (GJA_4093).
- 3-Phosphonooxypyruvate <=> 3-Phospho-D-glycerate. 3-Phospho-D-glycerate + NAD+ <=> 3-Phosphonooxypyruvate + NADH + H+ (R01513, EC 1.1.1.95). Catalysed by D-3-phosphoglycerate dehydrogenase / 2-oxoglutarate reductase: serA (GJA_128).
- O-Phospho-L-serine => L-Cysteine. O-Phospho-L-serine + Hydrogen sulfide <=> L-Cysteine + Orthophosphate (R07274, EC 2.5.1.47). Catalysed by cysteine synthase: cysK.
- O-Acetyl-L-serine => S-Sulfo-L-cysteine. O-Acetyl-L-serine + Thiosulfate <=> S-Sulfo-L-cysteine + Acetate (R03132, EC 2.5.1.144). Catalysed by S-sulfo-L-cysteine synthase (O-acetyl-L-serine-dependent): cysM (GJA_4072).
- L-Methionine S-oxide => L-Methionine. L-Methionine + Thioredoxin disulfide + H2O <=> L-Methionine S-oxide + Thioredoxin (R02025, EC 1.8.4.14). Catalysed by L-methionine (R)-S-oxide reductase: GJA_3657.
- (2R)-3-Sulfolactate <=> 3-Sulfopyruvate. (2R)-3-Sulfolactate + NAD+ <=> 3-Sulfopyruvate + NADH + H+ (R07136, EC 1.1.1.37). Catalysed by malate dehydrogenase: mdh (GJA_3501).
- D-Cysteate + H2O <=> Pyruvate + HSO3- + Ammonia (R13759). Catalysed by L-cysteate sulfo-lyase: GJA_4883.

Modules complete in this genome
- Cysteine biosynthesis, serine => cysteine (M00021)
- Methionine degradation (M00035)
- Cysteine biosynthesis, homocysteine + serine => cysteine (M00338)
